A KEGG organism pathway
Organism: Sorex fumeus (smoky shrew) (Eukaryotes > Animals > Mammals > Eulipotyphla)
The steps and any description are KEGG's general ones. This genome's genes are matched to them by orthology.

Interactions and regulation (reference wiring, genes placed by orthology):
* Key: -> activation, -| inhibition, => induced expression, =| repressed expression, --- binding, -+- dissociation, ..> indirect effect, -/- lost interaction, ... state change.
* TLR4 -> TICAM1 (indirect effect)
* TICAM1 => IFNB1; CCL5 (indirect effect)
* IFNG -> IFNGR1/IFNGR2
* IFNGR1/IFNGR2 -> NOS2 (indirect effect)
* TNF -> TNFRSF1A
* TNFRSF1A -> NOS2 (indirect effect)
* the complex of TLR6 + TLR2 -> MYD88
* MYD88 -> IRAK1/IRAK4
* MYD88 -> NOS2 (indirect effect)
* IRAK1/IRAK4 -> TRAF6/130031924 [TRAF6]
* TRAF6/130031924 [TRAF6] -> MAP2K4; IKBKG/CHUK/IKBKB (indirect effect)
* TRAF6/130031924 [TRAF6] -> MAPK1/MAPK3; MAPK12 group (MAPK12, MAPK11, MAPK14, MAPK13) (phosphorylation, indirect effect)
* MAP2K4 -> MAPK10 group (MAPK10, MAPK9, TMPRSS12, MAPK8) (phosphorylation)
* MAPK10 group -> FOS/JUN (phosphorylation)
* FOS/JUN => IFNB1; CCL5; TNF; IL12A/IL12B; IL6; CXCL8; 130035043 [CCL3]
* MAPK12 group -> FOS/JUN
* MAPK12 group -> PPP2R1B group (PPP2R1B, PPP2R1A, PPP2R2D, PPP2R2A, PPP2R2B, PPP2R2C, PPP2CB, PPP2CA) (indirect effect)
* PPP2R1B group -| IRAK1/IRAK4 (dephosphorylation)
* MAPK1/MAPK3 -> FOS/JUN
* IKBKG/CHUK/IKBKB phosphorylates NFKBIA
* NFKBIA -+- NFKB1/RELA
* NFKB1/RELA -> PPP2R1B group
* NFKB1/RELA => IL1B
* 130037496 [TLR9] -> MYD88
* CALR -| C1QA/C1QB/C1QC
* IL10 -| NOS2 (indirect effect)
* TGFB1/TGFB2/TGFB3 -| NOS2 (indirect effect)
* ACE/130035098 [ACE] -| KNG1
* KNG1 -> BDKRB2
* BDKRB2 -> GNA11 group (GNA11, GNA14, GNA15, 130027969 [GNAQ])
* GNA11 group -> PLCB1 group (PLCB1, PLCB4, PLCB3, PLCB2) (indirect effect)
* GNAI1 group (GNAI1, GNAI2, GNAI3, GNAO1) -> PLCB1 group (indirect effect)
* GNAL/130017394 [GNAS]/130017428 [GNAS] -> 130017598 [ADCY1] (indirect effect)
* PIK3R1 group (PIK3R1, PIK3R2, PIK3R3, PIK3CA, PIK3CD, PIK3CB) -> AKT3/AKT1/AKT2 via Phosphatidylinositol-3,4,5-trisphosphate
* TNFRSF1A -> FADD (indirect effect)
* FADD -> CASP8
* FADD --- CFLAR
* CFLAR -| CASP8
* the complex of TGFBR1 + TGFBR2 -> SMAD2 (phosphorylation)
* SMAD2 => SERPINE1
* CD247 group (CD247, 130016829 [CD3D], 130016925 [CD3E], 130016929 [CD3G]) -> CASP8 (indirect effect)
* CASP8 -> NFKBIA (indirect effect)
* NFKB1/RELA => IL2

Genes:
* PIK3CA (130020125): (RefSeq) phosphatidylinositol 4,5-bisphosphate 3-kinase catalytic subunit alpha isoform [K00922; EC 2.7.1.153]
* PIK3CD (130020360): (RefSeq) phosphatidylinositol 4,5-bisphosphate 3-kinase catalytic subunit delta isoform isoform X1 [K00922; EC 2.7.1.153]
* PIK3CB (130030750): (RefSeq) phosphatidylinositol 4,5-bisphosphate 3-kinase catalytic subunit beta isoform [K00922; EC 2.7.1.153]
* 130035098: angiotensin-converting enzyme-like protein Ace3 [K01283; EC 3.4.15.1]
* ACE (130035425): (RefSeq) angiotensin-converting enzyme [K01283; EC 3.4.15.1]
* FADD (130039957): FAS-associated death domain protein [K02373]
* NFKB1 (130023569): nuclear factor NF-kappa-B p105 subunit [K02580]
* PIK3R1 (130021713): (RefSeq) phosphatidylinositol 3-kinase regulatory subunit alpha isoform X1 [K02649]
* PIK3R2 (130028969): (RefSeq) phosphatidylinositol 3-kinase regulatory subunit beta [K02649]
* PIK3R3 (130039072): (RefSeq) phosphatidylinositol 3-kinase regulatory subunit gamma [K02649]
* TNF (130035954): tumor necrosis factor superfamily, member 2 [K03156]
* TNFRSF1A (130016188): tumor necrosis factor receptor superfamily member 1A [K03158]
* 130031924: TNF receptor-associated factor 6-like [K03175; EC 2.3.2.27]
* TRAF6 (130043470): (RefSeq) TNF receptor-associated factor 6 [K03175; EC 2.3.2.27]
* PPP2R1B (130016878): serine/threonine-protein phosphatase 2A regulatory subunit A [K03456]
* PPP2R1A (130043588): serine/threonine-protein phosphatase 2A regulatory subunit A [K03456]
* KNG1 (130030040): kininogen [K03898]
* BDKRB2 (130017587): bradykinin receptor B2 [K03916]
* SERPINE1 (130017524): plasminogen activator inhibitor 1 [K03982]
* C1QA (130031847): (RefSeq) complement C1q subcomponent subunit A isoform X1 [K03986]
* C1QB (130031808): (RefSeq) complement C1q subcomponent subunit B [K03987]
* C1QC (130031839): (RefSeq) complement C1q subcomponent subunit C [K03988]
* C3 (130018868): (RefSeq) complement C3 [K03990]
* PPP2R2D (130015984): serine/threonine-protein phosphatase 2A regulatory subunit B [K04354]
* PPP2R2A (130028260): serine/threonine-protein phosphatase 2A regulatory subunit B [K04354]
* PPP2R2B (130032862): serine/threonine-protein phosphatase 2A regulatory subunit B [K04354]
* PPP2R2C (130040760): serine/threonine-protein phosphatase 2A regulatory subunit B [K04354]
* MAPK1 (130029757): mitogen-activated protein kinase 1 [K04371; EC 2.7.11.24]
* MAPK3 (130045948): mitogen-activated protein kinase 3 isoform X1 [K04371; EC 2.7.11.24]
* FOS (130041287): (RefSeq) protein c-Fos [K04379]
* PPP2CB (130026043): (RefSeq) serine/threonine-protein phosphatase 2A catalytic subunit beta isoform [K04382; EC 3.1.3.16]
* PPP2CA (130032886): (RefSeq) serine/threonine-protein phosphatase 2A catalytic subunit alpha isoform [K04382; EC 3.1.3.16]
* TGFBR2 (130037641): (RefSeq) TGF-beta receptor type-2 [K04388; EC 2.7.11.30]
* CASP8 (130021070): (RefSeq) caspase-8 [K04398; EC 3.4.22.61]
* MAP2K4 (130027171): (RefSeq) dual specificity mitogen-activated protein kinase kinase 4 isoform X1 [K04430; EC 2.7.12.2]
* MAPK10 (130020584): (RefSeq) mitogen-activated protein kinase 10 isoform X1 [K04440; EC 2.7.11.24]
* MAPK9 (130024883): (RefSeq) mitogen-activated protein kinase 9 isoform X1 [K04440; EC 2.7.11.24]
* TMPRSS12 (130029124): (RefSeq) LOW QUALITY PROTEIN: transmembrane protease serine 12 [K04440; EC 2.7.11.24]
* MAPK8 (130038554): (RefSeq) mitogen-activated protein kinase 8 isoform X1 [K04440; EC 2.7.11.24]
* MAPK12 (130016368): (RefSeq) mitogen-activated protein kinase 12 [K04441; EC 2.7.11.24]
* MAPK11 (130016369): (RefSeq) mitogen-activated protein kinase 11 isoform X1 [K04441; EC 2.7.11.24]
* MAPK14 (130040333): (RefSeq) mitogen-activated protein kinase 14 isoform X1 [K04441; EC 2.7.11.24]
* MAPK13 (130040334): (RefSeq) mitogen-activated protein kinase 13 isoform X1 [K04441; EC 2.7.11.24]
* JUN (130031088): transcription factor AP-1 [K04448]
* AKT3 (130016552): (RefSeq) RAC-gamma serine\/threonine-protein kinase isoform X1 [K04456; EC 2.7.11.1]
* AKT1 (130023234): (RefSeq) RAC-alpha serine\/threonine-protein kinase [K04456; EC 2.7.11.1]
* AKT2 (130043398): (RefSeq) RAC-beta serine\/threonine-protein kinase [K04456; EC 2.7.11.1]
* CHUK (130029727): (RefSeq) inhibitor of nuclear factor kappa-B kinase subunit alpha [K04467; EC 2.7.11.10]
* SMAD2 (130045341): mothers against decapentaplegic homolog 2 [K04500]
* IL1B (130036776): interleukin 1 beta [K04519]
* GNAO1 (130043923): guanine nucleotide-binding protein G(o) subunit alpha isoform X1 [K04534]
* GNAI1 (130027449): guanine nucleotide-binding protein G(i) subunit alpha-1 [K04630]
* GNAI2 (130037632): guanine nucleotide-binding protein G(i) subunit alpha-2 [K04630]
* GNAI3 (130046184): guanine nucleotide-binding protein G(i) subunit alpha-3 [K04630]
* 130017394: guanine nucleotide-binding protein G(s) subunit alpha isoform X1 [K04632]
* 130017428: neuroendocrine secretory protein 55-like [K04632]
* GNAL (130045161): (RefSeq) guanine nucleotide-binding protein G(olf) subunit alpha isoform X1 [K04633]
* 130027969: guanine nucleotide-binding protein G(q) subunit alpha [K04634]
* GNA11 (130022142): (RefSeq) guanine nucleotide-binding protein subunit alpha-11 [K04635]
* GNA14 (130028048): (RefSeq) guanine nucleotide-binding protein subunit alpha-14 [K04636]
* GNA15 (130022357): (RefSeq) guanine nucleotide-binding protein subunit alpha-15 [K04637]
* TGFBR1 (130026308): (RefSeq) TGF-beta receptor type-1 isoform X1 [K04674; EC 2.7.11.30]
* IFNG (130038886): interferon gamma [K04687]
* CFLAR (130021109): CASP8 and FADD-like apoptosis regulator [K04724]
* MYD88 (130037637): myeloid differentiation primary response protein MyD88 [K04729]
* IRAK1 (130017914): (RefSeq) interleukin-1 receptor-associated kinase 1 [K04730; EC 2.7.11.1]
* IRAK4 (130027191): (RefSeq) interleukin-1 receptor-associated kinase 4 isoform X1 [K04733; EC 2.7.11.1]
* NFKBIA (130041473): (RefSeq) NF-kappa-B inhibitor alpha [K04734]
* RELA (130040016): transcription factor p65 [K04735]
* IFNGR1 (130034591): interferon gamma receptor 1 [K05132]
* IFNGR2 (130018609): interferon gamma receptor 2 [K05133]
* IL6 (130027422): interleukin 6 [K05405]
* IL12A (130023729): interleukin 12A [K05406]
* 130035043: C-C motif chemokine 3-like [K05408]
* IFNB1 (130026530): interferon beta [K05415]
* IL12B (130017295): interleukin 12B [K05425]
* IL2 (130042363): interleukin 2 [K05429]
* IL10 (130028393): interleukin 10 [K05443]
* TICAM1 (130016542): toll-like receptor adapter molecule 1 [K05842]
* PLCB1 (130030026): (RefSeq) 1-phosphatidylinositol 4,5-bisphosphate phosphodiesterase beta-1 isoform X1 [K05858; EC 3.1.4.11]
* PLCB4 (130030099): (RefSeq) 1-phosphatidylinositol 4,5-bisphosphate phosphodiesterase beta-4 isoform X1 [K05858; EC 3.1.4.11]
* PLCB3 (130039789): (RefSeq) 1-phosphatidylinositol 4,5-bisphosphate phosphodiesterase beta-3 [K05858; EC 3.1.4.11]
* PLCB2 (130041441): (RefSeq) 1-phosphatidylinositol 4,5-bisphosphate phosphodiesterase beta-2 [K05858; EC 3.1.4.11]
* 130016829: T-cell surface glycoprotein CD3 delta chain [K06450]
* 130016925: T-cell surface glycoprotein CD3 epsilon chain [K06451]
* 130016929: T-cell surface glycoprotein CD3 gamma chain [K06452]
* CD247 (130017791): CD3Z antigen, zeta polypeptide [K06453]
* IKBKB (130026074): (RefSeq) inhibitor of nuclear factor kappa-B kinase subunit beta [K07209; EC 2.7.11.10]
* IKBKG (130017945): inhibitor of nuclear factor kappa-B kinase subunit gamma [K07210]
* 130017598: adenylate cyclase type 1 [K08041; EC 4.6.1.1]
* CALR (130028598): calreticulin [K08057]
* CXCL8 (130020787): interleukin 8 [K10030]
* TLR2 (130028330): (RefSeq) toll-like receptor 2 [K10159]
* TLR4 (130045790): (RefSeq) toll-like receptor 4 [K10160]
* 130037496: toll-like receptor 9 [K10161]
* TLR6 (130033968): (RefSeq) toll-like receptor 6 [K10169]
* CCL5 (130035747): C-C motif chemokine 5 [K12499]
* NOS2 (130035025): (RefSeq) nitric oxide synthase, inducible [K13241; EC 1.14.13.39]
* TGFB1 (130044165): transforming growth factor beta-1 [K13375]
* TGFB2 (130020092): transforming growth factor beta-2 [K13376]
* TGFB3 (130041460): transforming growth factor beta-3 [K13377]

Name of this pathway: Chagas disease - Sorex fumeus (smoky shrew)
KEGG pathway sfum05142
Class: Human Diseases > Infectious disease: parasitic
